flavonoid biosynthesis

Organism: Zea mays Oh43
Source: MaizeGDB_E2P2_Oh43 E2P2 pathway table (computationally predicted pathway/genome database)

Reaction steps:
1. 4-coumarate + coenzyme A + ATP => (E)-4-coumaroyl-CoA + AMP + diphosphate (EC 6.2.1.12; 4-COUMARATE--COA-LIGASE-RXN)
   enzyme: 4-coumarate--CoA ligase, encoded by Zm00039ab002500, Zm00039ab004580, Zm00039ab041170, Zm00039ab180400, Zm00039ab192120, Zm00039ab238320, Zm00039ab397360, Zm00039ab411640
2. 3 H+ + (E)-4-coumaroyl-CoA + 3 malonyl-CoA => naringenin chalcone + 3 CO2 + 4 coenzyme A (EC 2.3.1.74; NARINGENIN-CHALCONE-SYNTHASE-RXN)
   enzyme: chalcone synthase, encoded by Zm00039ab046280, Zm00039ab113970, Zm00039ab202030, Zm00039ab202050, Zm00039ab226290
3. naringenin chalcone => (2S)-naringenin (EC 5.5.1.6; APIGNAR-RXN)
   enzyme: chalcone isomerase, encoded by Zm00039ab062960, Zm00039ab105540, Zm00039ab108130, Zm00039ab165670, Zm00039ab197170, Zm00039ab216470, Zm00039ab243500, Zm00039ab262360, Zm00039ab381580
4. (2S)-naringenin + 2-oxoglutarate + dioxygen => (+)-dihydrokaempferol + succinate + CO2 (EC 1.14.11.9; NARINGENIN-3-DIOXYGENASE-RXN)
   enzyme: flavanone 3-dioxygenase, encoded by Zm00039ab001710, Zm00039ab022290, Zm00039ab039560, Zm00039ab051850, Zm00039ab067410, Zm00039ab067430, Zm00039ab067770, Zm00039ab069130, Zm00039ab073450, Zm00039ab164940, Zm00039ab177820, Zm00039ab205170, Zm00039ab261410, Zm00039ab437380, Zm00039ab437390, Zm00039ab441480
5. 4 H+ + (E)-4-coumaroyl-CoA + 3 malonyl-CoA + NADPH => isoliquiritigenin + 4 coenzyme A + 3 CO2 + NADP+ + H2O (EC 2.3.1.170; RXN-3142)
   no enzyme is linked to this step in the database
   follows step 1

Genes (38): Zm00039ab002500, Zm00039ab004580, Zm00039ab041170, Zm00039ab180400, Zm00039ab192120, Zm00039ab238320, Zm00039ab397360, Zm00039ab411640, Zm00039ab046280, Zm00039ab113970, Zm00039ab202030, Zm00039ab202050, Zm00039ab226290, Zm00039ab062960, Zm00039ab105540, Zm00039ab108130, Zm00039ab165670, Zm00039ab197170, Zm00039ab216470, Zm00039ab243500, Zm00039ab262360, Zm00039ab381580, Zm00039ab001710, Zm00039ab022290, Zm00039ab039560, Zm00039ab051850, Zm00039ab067410, Zm00039ab067430, Zm00039ab067770, Zm00039ab069130, Zm00039ab073450, Zm00039ab164940, Zm00039ab177820, Zm00039ab205170, Zm00039ab261410, Zm00039ab437380, Zm00039ab437390, Zm00039ab441480

Identifier: PWY1F-FLAVSYN
Synonyms: flavonoid biosynthesis
Pathway class: Flavonoid Biosynthesis
Linked pathways: 4-coumarate -> phenylpropanoid biosynthesis, initial reactions; (+)-dihydrokaempferol -> flavonol biosynthesis -> leucopelargonidin and leucocyanidin biosynthesis
Evidence in the reference record: experimental
References: PMID 10536025

Summary (from the reference record of this pathway):
Flavonoids are secondary metabolites formed from phenylpropanoid and fatty acid derivatives and have important functions, acting as UV-B protectors [PMID 11724379], attractors of pollinators and seed dispersers, insect feeding attractors, anti-feedants, signal molecules in legume-rhizobium bacteria interactions [PMID 3738520], and fungicides. Flavonoids have also received a lot of attention due to their effect of human health. In some plant species, flavonoids are required for fertility, but this is not the case in Arabidopsis [PMID 8672888]. Biosynthesis is thought to occur in the cytoplasm through enzymes that are associated with the endoplasmatic reticulum membranes [PMID 3321063] where the enzymes form a large, macromolecular complex [PMID 10536025]. The structure of the major flavonoids in Arabidopsis have recently been described [PMID 10514319]. Under greenhouse conditions, only kaempferol glycosides accumulate in Arabidopsis. With higher UV exposure, quercetin metabolites can be detected as well [PMID 10514319]. Most flavonoids accumulate in the vacuole, the cuticular wax and in the cell wall [PMID 10975502]. Flavonoids constitute a relatively diverse family of aromatic molecules that are derived from Phenylalanine and malonyl-coenzyme A (CoA; via the fatty acidic pathway). [PMID 11402179] There are six major subgroups found in most higher plants: the chalcones, flavones, flavonols, flavandiols, anthocyanins, and condensed tannins (proanthocyanidins); a seventh group, the aurones, are not ubiquitos. Isoflavonoids are found mostly in legumes but also in a small number of non-legume plants and another specialized form of flavonoids, the phlobaphenes (monomers: 3-deoxyanthocyanins), have been detected in only a few species so far. Stilbenes, closely related to flavonoids, are synthesized by yet another group of unrelated species.
